EMBL GEMs Kosmotoga arenicorallina S304: Tyrosine, Tryptophan, and Phenylalanine Metabolism
Organism: Kosmotoga arenicorallina S304
7 reactions and 8 genes.
The model file names no subsystems; reactions are grouped by the subsystem or pathway that their identifiers have in BiGG, VMH, KEGG or MetaCyc, so a group may be only a fragment of its pathway.

- Chorismate => Prephenate in the cytosol. Chorismate mutase (EC 5.4.99.5), no gene assigned.
- Nicotinamide adenine dinucleotide + Prephenate => 3-(4-Hydroxyphenyl)pyruvate + CO2 + Nicotinamide adenine dinucleotide - reduced in the cytosol. Prephenate dehydrogenase (EC 1.3.1.12), no gene assigned.
- 2-Oxoglutarate + L-Tyrosine <=> 3-(4-Hydroxyphenyl)pyruvate + L-Glutamate in the cytosol. Tyrosine transaminase (EC 2.6.1.1, 2.6.1.5, 2.6.1.57), encoded by WP_068346348.1 or WP_068347141.1.
- 2-Oxoglutarate + L-Phenylalanine <=> L-Glutamate + Phenylpyruvate in the cytosol. Phenylalanine transaminase (EC 2.6.1.9), encoded by WP_068345563.1 or WP_068346348.1 or WP_068347141.1.
- Coenzyme A + Phenylpyruvate + Ferredoxin (oxidized form 4:2) <=> CO2 + H+ + Phenylacetyl-CoA + Ferredoxin (reduced form 4:2) in the cytosol. Indolepyruvate ferredoxin oxidoreductase (phenylpyvurate), encoded by WP_068345548.1 and WP_068345550.1 and WP_068345552.1 and WP_068345554.1.
- H+ + Prephenate => CO2 + H2O + Phenylpyruvate in the cytosol. Prephenate dehydratase (EC 4.2.1.91), no gene assigned.
- Indole + L-Serine => H2O + L-Tryptophan in the cytosol. Tryptophan synthase (indole) (EC 4.2.1.20), encoded by WP_068347569.1.

Genes: WP_068345548.1, WP_068345550.1, WP_068345552.1, WP_068345554.1, WP_068345563.1, WP_068346348.1, WP_068347141.1, WP_068347569.1